MapMan bin: Chromatin organisation > organelle machinery > plastid nucleoid-associated activities
Species: Gossypium hirsutum
Database: MapMan bin assignment (PLAZA 5.0)
Identifier: 12.6.2
Parent bin: Chromatin organisation > organelle machinery
Child terms with annotated genes: Chromatin organisation > organelle machinery > plastid nucleoid-associated activities > DNA-binding factor (PEND) (2); Chromatin organisation > organelle machinery > plastid nucleoid-associated activities > regulatory protein (TCP34) (2)

Chromatin organisation > organelle machinery > plastid nucleoid-associated activities > DNA-binding factor (PEND) (2):
- Gohir.D01G118500
- Gohir.A01G128900

Chromatin organisation > organelle machinery > plastid nucleoid-associated activities > regulatory protein (TCP34) (2):
Gohir.A01G159600, Gohir.D01G150500
